Organism: Homo sapiens

Components:
1. MIDEAS (Mitotic deacetylase-associated SANT domain protein, UniProt Q6PJG2)
2. PWWP2A (PWWP domain-containing protein 2A, UniProt Q96N64)
3. TRERF1 (Transcriptional-regulating factor 1, UniProt Q96PN7)
4. PHF12 (PHD finger protein 12, UniProt Q96QT6)
5. DNTTIP1 (Deoxynucleotidyltransferase terminal-interacting protein 1, UniProt Q9H147)

hu.MAP: huMAP3_07709.1
Evidence: machine learning method evidence used in automatic assertion (ECO:0008004)

Complex: Predicted complex DNTTIP1-MIDEAS-PHF12-PWWP2A and others
Complex Portal accession: CPX-16102